Organism: Streptomyces bingchenggensis BCW-1. Proteins placed by automatic annotation (unreviewed entries).

Other members. Genes: SBI_00220 (D7BWI5), hopA (SBI_02586, D7BYZ8)

Pathway: hopanoid biosynthesis (secondary metabolite biosynthesis) in Streptomyces bingchenggensis BCW-1.
